RNA processing > organelle RNA modification > C-to-U RNA editing > PPR-type RNA editing factor activities > RNA editing factor *(MEF37)
Solanum tuberosum, MapMan bin assignment (Mercator4 v7, UniTato)

Identifier: 15.7.3.3.20
Parent bin: RNA processing > organelle RNA modification > C-to-U RNA editing > PPR-type RNA editing factor activities

Genes assigned to this bin (2):
- Soltu.DM.04G005670
- Soltu.DM.11G018700
